N-Glycan biosynthesis - Poecilia mexicana (shortfin molly)
KEGG pathway pmei00510
Organism: Poecilia mexicana (shortfin molly) (Eukaryotes > Animals > Fishes > other Teleostei)
The steps and any description are KEGG's general ones. This genome's genes are matched to them by orthology.
Class: Metabolism > Glycan biosynthesis and metabolism

N-glycans or asparagine-linked glycans are major constituents of glycoproteins in eukaryotes. N-glycans are covalently attached to asparagine with the consensus sequence of Asn-X-Ser/Thr by an N-glycosidic bond, GlcNAc b1- Asn. Biosynthesis of N-glycans begins on the cytoplasmic face of the ER membrane with the transferase reaction of UDP-GlcNAc and the lipid-like precursor P-Dol (dolichol phosphate) to generate GlcNAc a1- PP-Dol. After sequential addition of monosaccharides by ALG glycosyltransferases, the N-glycan precursor is attached by the OST (oligosaccharyltransferase) complex to the polypeptide chain that is being synthesized and translocated through the ER membrane. The protein-bound N-glycan precursor is subsequently trimmed, extended, and modified in the ER and Golgi by a complex series of reactions catalyzed by membrane-bound glycosidases and glycosyltransferases. N-glycans thus synthesized are classified into three types: high-mannose type, complex type, and hybrid type. Defects in N-glycan biosynthesis lead to a variety of human diseases known as congenital disorders of glycosylation.

N-glycan precursor biosynthesis (module M00055, complete in this genome):
1. Dolichyl phosphate => N-Acetyl-D-glucosaminyldiphosphodolichol. UDP-N-acetyl-alpha-D-glucosamine + Dolichyl phosphate <=> UMP + N-Acetyl-D-glucosaminyldiphosphodolichol (R05969, EC 2.7.8.15). Catalysed by UDP-N-acetylglucosamine--dolichyl-phosphate N-acetylglucosaminephosphotransferase: dpagt1 (106915746).
2. N-Acetyl-D-glucosaminyldiphosphodolichol => N,N'-Chitobiosyldiphosphodolichol. UDP-N-acetyl-D-glucosamine + N-Acetyl-D-glucosaminyldiphosphodolichol <=> UDP + N,N'-Chitobiosyldiphosphodolichol (R05970, EC 2.4.1.141). Catalysed by beta-1,4-N-acetylglucosaminyltransferase: zgc:92907 (106920288), alg13 (106931783); beta-1,4-N-acetylglucosaminyltransferase: alg14 (106905510).
3. N,N'-Chitobiosyldiphosphodolichol => (GlcNAc)2 (Man)1 (PP-Dol)1. GDP-D-mannose + N,N'-Chitobiosyldiphosphodolichol <=> GDP + G00003 (R05972, EC 2.4.1.142). Catalysed by beta-1,4-mannosyltransferase: alg1 (106934316).
4. (GlcNAc)2 (Man)1 (PP-Dol)1 => (GlcNAc)2 (Man)2 (PP-Dol)1. GDP-D-mannose + G00003 <=> GDP + G00004 (R05973, EC 2.4.1.132). Catalysed by alpha-1,3/alpha-1,6-mannosyltransferase: alg2 (106923156).
5. (GlcNAc)2 (Man)2 (PP-Dol)1 => (GlcNAc)2 (Man)3 (PP-Dol)1. GDP-D-mannose + G00004 <=> GDP + G00005 (R06238, EC 2.4.1.257). Catalysed by alpha-1,3/alpha-1,6-mannosyltransferase: alg2.
6. (GlcNAc)2 (Man)3 (PP-Dol)1 => (GlcNAc)2 (Man)4 (PP-Dol)1. G00005 + GDP-D-mannose <=> G10526 + GDP (R06127, EC 2.4.1.131). Catalysed by alpha-1,2-mannosyltransferase: alg11 (106905185), 106927247.
7. (GlcNAc)2 (Man)4 (PP-Dol)1 => (GlcNAc)2 (Man)5 (PP-Dol)1. G10526 + GDP-D-mannose <=> G00006 + GDP (R06128, EC 2.4.1.131). Catalysed by alpha-1,2-mannosyltransferase: alg11, 106927247.
8. (GlcNAc)2 (Man)5 (PP-Dol)1 => (GlcNAc)2 (Man)6 (PP-Dol)1. Dolichyl phosphate D-mannose + G00006 <=> Dolichyl phosphate + G10595 (R06258, EC 2.4.1.258). Catalysed by alpha-1,3-mannosyltransferase: alg3 (106916472).
9. (GlcNAc)2 (Man)6 (PP-Dol)1 => (GlcNAc)2 (Man)7 (PP-Dol)1. Dolichyl phosphate D-mannose + G10595 <=> Dolichyl phosphate + G10596 (R06259, EC 2.4.1.259). Catalysed by alpha-1,2-mannosyltransferase: alg9 (106921350).
10. (GlcNAc)2 (Man)7 (PP-Dol)1 => (GlcNAc)2 (Man)8 (PP-Dol)1. Dolichyl phosphate D-mannose + G10596 <=> Dolichyl phosphate + G10597 (R06260, EC 2.4.1.260). Catalysed by alpha-1,6-mannosyltransferase: alg12 (106916605).
11. (GlcNAc)2 (Man)8 (PP-Dol)1 => (GlcNAc)2 (Man)9 (PP-Dol)1. Dolichyl phosphate D-mannose + G10597 <=> Dolichyl phosphate + G00007 (R06261, EC 2.4.1.261). Catalysed by alpha-1,2-mannosyltransferase: alg9.
12. From the substrate of step 1: Dolichyl phosphate => Dolichyl beta-D-glucosyl phosphate. UDP-glucose + Dolichyl phosphate <=> UDP + Dolichyl beta-D-glucosyl phosphate (R01005, EC 2.4.1.117). Catalysed by dolichyl-phosphate beta-glucosyltransferase: alg5 (106922233).
13. Dolichyl beta-D-glucosyl phosphate + (GlcNAc)2 (Man)9 (PP-Dol)1 => (Glc)1 (GlcNAc)2 (Man)9 (PP-Dol)1. Dolichyl D-glucosyl phosphate + G00007 <=> Dolichyl phosphate + G10598 (R06262, EC 2.4.1.267). Catalysed by alpha-1,3-glucosyltransferase: alg6 (106919410).
14. (Glc)1 (GlcNAc)2 (Man)9 (PP-Dol)1 => (Glc)2 (GlcNAc)2 (Man)9 (PP-Dol)1. Dolichyl D-glucosyl phosphate + G10598 <=> Dolichyl phosphate + G10599 (R06263, EC 2.4.1.265). Catalysed by alpha-1,3-glucosyltransferase: alg8 (106922292).
15. (Glc)2 (GlcNAc)2 (Man)9 (PP-Dol)1 => (Glc)3 (GlcNAc)2 (Man)9 (PP-Dol)1. Dolichyl D-glucosyl phosphate + G10599 <=> Dolichyl phosphate + G00008 (R06264, EC 2.4.1.256). Catalysed by alpha-1,2-glucosyltransferase: alg10 (106930280).

N-glycan biosynthesis, complex type (module M00075, complete in this genome):
1. (GlcNAc)3 (Man)5 (Asn)1 => (GlcNAc)3 (Man)3 (Asn)1. G00013 + 2 H2O <=> G00014 + 2 alpha-D-Mannose (R05984, EC 3.2.1.114). Catalysed by alpha-mannosidase II: man2a1 (106909111), man2a2 (106927549).
2. (GlcNAc)3 (Man)3 (Asn)1 => (GlcNAc)4 (Man)3 (Asn)1. UDP-N-acetyl-D-glucosamine + G00014 <=> UDP + G00015 (R05985, EC 2.4.1.143). Catalysed by alpha-1,6-mannosyl-glycoprotein beta-1,2-N-acetylglucosaminyltransferase: 106907813, mgat2 (106916351).
3. (GlcNAc)4 (Man)3 (Asn)1 => (GlcNAc)5 (Man)3 (Asn)1. UDP-N-acetyl-D-glucosamine + G00015 <=> UDP + G00019 (R05986, EC 2.4.1.144). Catalysed by beta-1,4-mannosyl-glycoprotein beta-1,4-N-acetylglucosaminyltransferase: mgat3b (106923902).
4. From the product of step 2: (GlcNAc)4 (Man)3 (Asn)1 => (GlcNAc)5 (Man)3 (Asn)1. UDP-N-acetyl-D-glucosamine + G00015 <=> UDP + G00020 (R05987, EC 2.4.1.145). Catalysed by alpha-1,3-mannosylglycoprotein beta-1,4-N-acetylglucosaminyltransferase A/B: mgat4b (106907122), 106912437, mgat4a (106928899).
5. (GlcNAc)5 (Man)3 (Asn)1 => (GlcNAc)6 (Man)3 (Asn)1. UDP-N-acetyl-D-glucosamine + G00020 <=> UDP + G00021 (R05991, EC 2.4.1.155). Catalysed by alpha-1,3(6)-mannosylglycoprotein beta-1,6-N-acetyl-glucosaminyltransferase: 106903323, mgat5 (106914659).
6. (GlcNAc)6 (Man)3 (Asn)1 => (GlcNAc)7 (Man)3 (Asn)1. UDP-N-acetyl-D-glucosamine + G00021 <=> UDP + G00022 (R05992, EC 2.4.1.201). Catalysed by alpha-1,3-mannosylglycoprotein beta-1,4-N-acetylglucosaminyltransferase C: 106920731, mgat4c (106930831), 106932588.
7. From the product of step 2: (GlcNAc)4 (Man)3 (Asn)1 => Core fucose. GDP-L-fucose + G00015 <=> GDP + Core fucose (R05988, EC 2.4.1.68). Catalysed by glycoprotein 6-alpha-L-fucosyltransferase: fut8 (106926831), fut8b (106931553).
8. Core fucose => (Gal)2 (GlcNAc)4 (LFuc)1 (Man)3 (Asn)1. 2 UDP-D-galactose + Core fucose <=> 2 UDP + G00017 (R05989, EC 2.4.1.38). Catalysed by beta-1,4-galactosyltransferase 1: 106910870, 106910871, 106914697, b4galt1l (106922898), 106933219; beta-1,4-galactosyltransferase 2: b4galt2 (106903670); beta-1,4-galactosyltransferase 3: 106921200, b4galt3 (106931699).
9. (Gal)2 (GlcNAc)4 (LFuc)1 (Man)3 (Asn)1 => DS 3. 2 CMP-N-acetylneuraminate + G00017 <=> 2 CMP + DS 3 (R05990, EC 2.4.3.1). Catalysed by beta-galactoside alpha-2,6-sialyltransferase (sialyltransferase 1): st6gal1 (106906094).

N-glycan precursor trimming (module M00073, complete in this genome):
1. (Glc)3 (GlcNAc)2 (Man)9 (Asn)1 => (Glc)2 (GlcNAc)2 (Man)9 (Asn)1. H2O + G00009 <=> beta-D-Glucose + G00171 (R05979, EC 3.2.1.106). Catalysed by mannosyl-oligosaccharide glucosidase: mogs (106919327).
2. (Glc)2 (GlcNAc)2 (Man)9 (Asn)1 => (Glc)1 (GlcNAc)2 (Man)9 (Asn)1. H2O + G00171 <=> D-Glucose + G00010 (R05980, EC 3.2.1.207). Catalysed by mannosyl-oligosaccharide alpha-1,3-glucosidase: ganabb (106930287).
3. (Glc)1 (GlcNAc)2 (Man)9 (Asn)1 => (GlcNAc)2 (Man)9 (Asn)1. H2O + G00010 <=> D-Glucose + G00011 (R05981, EC 3.2.1.207). Catalysed by mannosyl-oligosaccharide alpha-1,3-glucosidase: ganabb.
4. (GlcNAc)2 (Man)9 (Asn)1 => (GlcNAc)2 (Man)8 (Asn)1. H2O + G00011 <=> D-Mannose + G10694 (R06722, EC 3.2.1.209). Catalysed by endoplasmic reticulum Man9GlcNAc2 1,2-alpha-mannosidase: man1b1b (106904614), man1b1a (106906201).
5. (GlcNAc)2 (Man)8 (Asn)1 => (GlcNAc)2 (Man)5 (Asn)1. G10694 + 3 H2O <=> G00012 + 3 D-Mannose (R12479, EC 3.2.1.113). Catalysed by mannosyl-oligosaccharide alpha-1,2-mannosidase: 106916626, man1a2 (106923604), man1a1 (106928267).

Further reactions:
* (Glc)3 (GlcNAc)2 (Man)9 (PP-Dol)1 + Protein asparagine => Dolichyl diphosphate + (Glc)3 (GlcNAc)2 (Man)9 (Asn)1. Protein asparagine + G00008 <=> Dolichyl diphosphate + G00009 (R05976, EC 2.4.99.18). Catalysed by dolichyl-diphosphooligosaccharide---protein glycosyltransferase subunit 4: ost4 (106904974); dolichyl-diphosphooligosaccharide---protein glycosyltransferase: 106907671, stt3b (106917557), stt3a (106929733); dolichyl-diphosphooligosaccharide---protein glycosyltransferase subunit 1 (ribophorin I): rpn1 (106933607); dolichyl-diphosphooligosaccharide---protein glycosyltransferase subunit 2 (ribophorin II): 106910884, rpn2 (106917987); dolichyl-diphosphooligosaccharide---protein glycosyltransferase subunit DAD1/OST2: dad1 (106931988); dolichyl-diphosphooligosaccharide---protein glycosyltransferase subunit DDOST/WBP1: ddost (106926261); dolichyl-diphosphooligosaccharide---protein glycosyltransferase subunit MAGT1/TUSC3: 106905299, 106909072, 106917998; oligosaccharyltransferase complex subunit OSTC: ostc (106929296); transmembrane protein 258: tmem258 (106921855); dolichyl-diphosphooligosaccharide--protein glycosyltransferase subunit KCP2: krtcap2 (106922623).
* Dolichol => Dolichyl phosphate. CTP + Dolichol <=> CDP + Dolichyl phosphate (R01018, EC 2.7.1.108). Catalysed by dolichol kinase: dolk (106923843).
* GDP-mannose + Dolichyl phosphate => Dolichyl phosphate D-mannose. GDP-mannose + Dolichyl phosphate <=> GDP + Dolichyl phosphate D-mannose (R01009, EC 2.4.1.83). Catalysed by dolichol-phosphate mannosyltransferase: dpm1 (106905128), 106933641; dolichol phosphate-mannose biosynthesis regulatory protein: dpm2 (106924605); dolichol-phosphate mannosyltransferase subunit 3: dpm3 (106918187).
* (GlcNAc)2 (Man)5 (Asn)1 => (GlcNAc)3 (Man)5 (Asn)1. UDP-N-acetyl-D-glucosamine + G00012 <=> UDP + G00013 (R05983, EC 2.4.1.101). Catalysed by alpha-1,3-mannosyl-glycoprotein beta-1,2-N-acetylglucosaminyltransferase: 106909632, mgat1a (106920417).
* Dolichyl diphosphate => Dolichyl phosphate. Dolichyl diphosphate + H2O <=> Dolichyl phosphate + Orthophosphate (R01004, EC 3.6.1.43). Catalysed by dolichyldiphosphatase: dolpp1 (106911205), 106911213.
* Polyprenol => Dolichol. Dolichol + NADP+ <=> Polyprenol + NADPH + H+ (R12299, EC 1.3.1.94). Catalysed by 3-oxo-5-alpha-steroid 4-dehydrogenase 3 / polyprenol reductase: srd5a3 (106924151).
* ditrans,polycis-Polyprenal => Dolichal. Dolichal + NADP+ <=> ditrans,polycis-Polyprenal + NADPH + H+ (R13444, EC 1.3.1.94). Catalysed by 3-oxo-5-alpha-steroid 4-dehydrogenase 3 / polyprenol reductase: srd5a3.

Interactions and regulation (reference wiring, genes placed by orthology):
* Key: -> activation, -| inhibition, => induced expression, =| repressed expression, --- binding, -+- dissociation, ..> indirect effect, -/- lost interaction, ... state change.
* man1b1b/man1b1a is linked to man1a2/man1a1/106916626 [MAN1A_C] (relation type not given)
* man1a2/man1a1/106916626 [MAN1A_C] is linked to mgat1a/106909632 [MGAT1] (relation type not given)

Other genes on the map:
* st6gal2a (106920884): beta-galactoside alpha-2,6-sialyltransferase 2 [K00779; EC 2.4.3.1]

Modules complete in this genome:
* N-glycan precursor biosynthesis (M00055)
* N-glycosylation by oligosaccharyltransferase (M00072)
* N-glycan precursor trimming (M00073)
* N-glycan biosynthesis, complex type (M00075)
